Thiamine diphosphate biosynthesis in Flavobacterium saccharophilum

Class: Cofactor biosynthesis. Proteins placed by automatic annotation (unreviewed entries).

Sub-pathway: thiamine phosphate from 4-amino-2-methyl-5-diphosphomethylpyrimidine and 4-methyl-5-(2-phosphoethyl)-thiazole
Step 1 of 1: thiamine phosphate synthase (EC 2.5.1.3). Genes: thiE (SAMN05444366_1066, A0A1M7BGD0)
  4-methyl-5-(2-phosphooxyethyl)-thiazole + 4-amino-2-methyl-5-(diphosphooxymethyl)pyrimidine + H(+) = thiamine phosphate + diphosphate [RHEA:22328]
  2-[(2R,5Z)-2-carboxy-4-methylthiazol-5(2H)-ylidene]ethyl phosphate + 4-amino-2-methyl-5-(diphosphooxymethyl)pyrimidine + 2 H(+) = thiamine phosphate + CO2 + diphosphate [RHEA:47844]
  2-(2-carboxy-4-methylthiazol-5-yl)ethyl phosphate + 4-amino-2-methyl-5-(diphosphooxymethyl)pyrimidine + 2 H(+) = thiamine phosphate + CO2 + diphosphate [RHEA:47848]

Sub-pathway: thiamine diphosphate from thiamine phosphate
Step 1 of 1: thiamine-phosphate kinase (EC 2.7.4.16). Genes: thiL (SAMN05444366_0253, A0A1M6ZGA6)
  thiamine phosphate + ATP = thiamine diphosphate + ADP [RHEA:15913]

Not placed at a step:
Member: phosphomethylpyrimidine synthase (EC 4.1.99.17). Genes: thiC (SAMN05444366_1069, A0A1M7BGM8)
  5-amino-1-(5-phospho-beta-D-ribosyl)imidazole + S-adenosyl-L-methionine = 4-amino-2-methyl-5-(phosphooxymethyl)pyrimidine + CO + 5'-deoxyadenosine + formate + L-methionine + 3 H(+) [RHEA:24840]
Member: thiazole synthase (EC 2.8.1.10). Genes: thiG (SAMN05444366_1065, A0A1M7BG69)
  [ThiS sulfur-carrier protein]-C-terminal-Gly-aminoethanethioate + 2-iminoacetate + 1-deoxy-D-xylulose 5-phosphate = [ThiS sulfur-carrier protein]-C-terminal Gly-Gly + 2-[(2R,5Z)-2-carboxy-4-methylthiazol-5(2H)-ylidene]ethyl phosphate + 2 H2O + H(+) [RHEA:26297]
